EMBL GEMs Tetragenococcus halophilus NBRC 12172: Nucleotide Metabolism
Organism: Tetragenococcus halophilus NBRC 12172
3 reactions and 3 genes.
The model file names no subsystems; reactions are grouped by the subsystem or pathway that their identifiers have in BiGG, VMH, KEGG or MetaCyc, so a group may be only a fragment of its pathway.

reaction | equation | compartment | EC | gene rule | PMID
Adenylate kinase (Inorganic triphosphate) | AMP + Inorganic triphosphate <=> ADP + Diphosphate | cytosol | 2.7.4.3 | WP_014125621.1 | -
CMP deaminase | CMP + H+ + H2O => Ammonium + UMP | cytosol | 3.5.4.12 | AC806_RS05425 | -
CTP synthase  NH3 | ATP + Ammonium + UTP => ADP + CTP + 2 H+ + Phosphate | cytosol | 6.3.4.2 | AC806_RS03285 | -

Genes: WP_014125621.1, AC806_RS05425, AC806_RS03285